Pathway: Lipopolysaccharide biosynthesis - Fusobacterium hominis
KEGG pathway fho00540
Organism: Fusobacterium hominis (Prokaryotes > Bacteria > Fusobacteriota > Fusobacterium)
Projected from a reference pathway through KEGG orthologs, so not all of it need apply to this organism.
Class: Metabolism > Glycan biosynthesis and metabolism

Lipopolysaccharide (LPS) is the major component of the outer membrane of Gram-negative bacteria consisting of three domains: a hydrophobic anchor called lipid A, a non-repeating core oligosaccharide (OS) and a repetitive glycan polymer called O-antigen or O-polysaccharide (O-PS). The enzymes for the biosynthesis of lipid A are well conserved among Gram-negative bacterial species. The core OS connecting lipid A with O-antigen is divided into inner and outer parts. Five core types, K-12 and R1-R4, are identified in Escherichia coli, with the common inner part composed of Kdo (ketodeoxyoctulosonic acid) and Hep (heptose) residues and the outer part made of various sugar residues. O-antigen is the most variable part used for serotyping of pathogenic Escherichia coli, where about 170 types are known. All three domains are involved in toxicity, pathogenicity, antimicrobial resistance and other activities.

KDO2-lipid A biosynthesis, Raetz pathway, LpxL-LpxM type (module M00060, partly present):
1) UDP-N-acetyl-alpha-D-glucosamine => UDP-3-O-(3-hydroxytetradecanoyl)-N-acetylglucosamine. (3R)-3-Hydroxytetradecanoyl-[acyl-carrier protein] + UDP-N-acetyl-alpha-D-glucosamine <=> Acyl-carrier protein + UDP-3-O-(3-hydroxytetradecanoyl)-N-acetylglucosamine (R04567, EC 2.3.1.129). Catalysed by UDP-N-acetylglucosamine acyltransferase: lpxA (H9Q81_00845).
2) UDP-3-O-(3-hydroxytetradecanoyl)-N-acetylglucosamine => UDP-3-O-(3-hydroxytetradecanoyl)-D-glucosamine. UDP-3-O-(3-hydroxytetradecanoyl)-N-acetylglucosamine + H2O <=> UDP-3-O-(3-hydroxytetradecanoyl)-D-glucosamine + Acetate (R04587, EC 3.5.1.108). Catalysed by UDP-3-O-[3-hydroxymyristoyl] N-acetylglucosamine deacetylase: lpxC (H9Q81_00835).
3) UDP-3-O-(3-hydroxytetradecanoyl)-D-glucosamine => UDP-2,3-bis(3-hydroxytetradecanoyl)glucosamine. UDP-3-O-(3-hydroxytetradecanoyl)-D-glucosamine + (3R)-3-Hydroxytetradecanoyl-[acyl-carrier protein] <=> UDP-2,3-bis(3-hydroxytetradecanoyl)glucosamine + Acyl-carrier protein (R04550, EC 2.3.1.191). Catalysed by UDP-3-O-[3-hydroxymyristoyl] glucosamine N-acyltransferase: lpxD (H9Q81_02095).
4) UDP-2,3-bis(3-hydroxytetradecanoyl)glucosamine => Lipid X. UDP-2,3-bis(3-hydroxytetradecanoyl)glucosamine + H2O <=> UMP + Lipid X (R04549, EC 3.6.1.54). Catalysed by UDP-2,3-diacylglucosamine hydrolase: lpxI (H9Q81_00850).
5) UDP-2,3-bis(3-hydroxytetradecanoyl)glucosamine + Lipid X => Lipid A disaccharide. UDP-2,3-bis(3-hydroxytetradecanoyl)glucosamine + Lipid X <=> UDP + Lipid A disaccharide (R04606, EC 2.4.1.182). Catalysed by lipid-A-disaccharide synthase: lpxB (H9Q81_00855).
6) Lipid A disaccharide => 2,3,2'3'-Tetrakis(3-hydroxytetradecanoyl)-D-glucosaminyl-1,6-beta-D-glucosamine 1,4'-bisphosphate. ATP + Lipid A disaccharide <=> ADP + 2,3,2'3'-Tetrakis(3-hydroxytetradecanoyl)-D-glucosaminyl-1,6-beta-D-glucosamine 1,4'-bisphosphate (R04657, EC 2.7.1.130). Catalysed by tetraacyldisaccharide 4'-kinase: lpxK (H9Q81_04280).
7) 2,3,2'3'-Tetrakis(3-hydroxytetradecanoyl)-D-glucosaminyl-1,6-beta-D-glucosamine 1,4'-bisphosphate => 3-Deoxy-D-manno-octulosonyl-lipid IV(A). 2,3,2'3'-Tetrakis(3-hydroxytetradecanoyl)-D-glucosaminyl-1,6-beta-D-glucosamine 1,4'-bisphosphate + CMP-3-deoxy-D-manno-octulosonate <=> 3-Deoxy-D-manno-octulosonyl-lipid IV(A) + CMP (R04658, EC 2.4.99.12). Catalysed by 3-deoxy-D-manno-octulosonic-acid transferase: H9Q81_05565.
8) 3-Deoxy-D-manno-octulosonyl-lipid IV(A) => KDO2-lipid IVA. 3-Deoxy-D-manno-octulosonyl-lipid IV(A) + CMP-3-deoxy-D-manno-octulosonate <=> KDO2-lipid IVA + CMP (R05074, EC 2.4.99.13). Catalysed by 3-deoxy-D-manno-octulosonic-acid transferase: H9Q81_05565.
9) KDO2-lipid IVA => Lauroyl-KDO2-lipid IV(A). Dodecanoyl-[acyl-carrier protein] + KDO2-lipid IVA <=> Lauroyl-KDO2-lipid IV(A) + Acyl-carrier protein (R05146, EC 2.3.1.241). Catalysed by Kdo2-lipid IVA lauroyltransferase/acyltransferase: H9Q81_01770.
10) Lauroyl-KDO2-lipid IV(A) => KDO2-lipid A. Reaction R05075. No gene is listed for this step.

Further reactions:
* Octadecanoyl-[acyl-carrier protein] + H. pylori KDO2-lipid IVA <=> Stearoyl-KDO2-lipid IVA + Acyl-carrier protein (R12193, EC 2.3.1.-). Catalysed by Kdo2-lipid IVA lauroyltransferase/acyltransferase: H9Q81_01770.
* 3-Deoxy-D-manno-octulosonyl-lipid IV(A) + CMP-3-deoxy-D-manno-octulosonate <=> Di[3-deoxy-D-manno-octulosonyl]-lipid IV(A) + CMP (R06285, EC 2.4.99.13). Catalysed by 3-deoxy-D-manno-octulosonic-acid transferase: H9Q81_05565.

Other genes on the map:
* H9Q81_07240: glycosyltransferase family 9 protein [K02843; EC 2.4.99.24]
